# RBL1
Organism: Homo sapiens

Predicted complexes listed under this subunit:
MCIDAS, E2F3, RBL1, E2F1, RBL2, TFDP2, E2F2, E2F5 [hu.MAP3]
MYBL1, MYBL2, RBL1, LIN52, LIN9, LIN54, LIN37, TESMIN [hu.MAP3]
MYBL1, MYBL2, RBL1, RBL2, LIN52, LIN9, LIN54, LIN37, TESMIN [hu.MAP3]
MCIDAS, E2F3, POMC, MYBL1, MYBL2, RBL1, E2F1, RBL2, TFDP2, E2F2, E2F5, E2F4, LIN52, LIN9, LIN54, LIN37, TESMIN [hu.MAP3]